MapMan bin: Protein biosynthesis > organelle machinery > mitochondrial ribosome biogenesis > small ribosomal subunit proteome > component bS21m or bS21c
Species: Manihot esculenta
Database: MapMan bin assignment (MapMan store resource 540)
Identifier: 17.6.1.3.19
Parent bin: Protein biosynthesis > organelle machinery > mitochondrial ribosome biogenesis > small ribosomal subunit proteome

Genes assigned to this bin (1):
- LOC110630243 (uncharacterized LOC110630243)
